Organism: Kosmotoga olearia TBF 19.5.1. Proteins placed by automatic annotation (unreviewed entries).

Sub-pathway: isocitrate from oxaloacetate
Step 1 of 2: citrate synthase (unknown stereospecificity) (EC 2.3.3.16); citrate (Si)-synthase (EC 2.3.3.1). Genes: Kole_1230 (C5CJ11)
  oxaloacetate + acetyl-CoA + H2O = citrate + CoA + H(+) [RHEA:16845]

Pathway: tricarboxylic acid cycle (carbohydrate metabolism) in Kosmotoga olearia TBF 19.5.1.
